# RNA processing > pre-mRNA splicing > spliceosome assembly and disassembly > RNA helicase activities > RNA helicase (Prp22)

Organism: Cardamine hirsuta
Source: MapMan bin assignment (PLAZA 5.0)

Genes assigned to this bin (1):
- CARHR025560

Identifier: 16.2.7.1.7
Parent bin: RNA processing > pre-mRNA splicing > spliceosome assembly and disassembly > RNA helicase activities
